L-proline degradation into L-glutamate in Drosophila busckii

Class: Amino-acid degradation. Proteins placed by automatic annotation (unreviewed entries).

Sub-pathway: L-glutamate from L-proline
Step 2 of 2: L-glutamate gamma-semialdehyde dehydrogenase (EC 1.2.1.88). Genes: Dbus_chr3Lg2111 (A0A0M4F1S2)
  L-glutamate 5-semialdehyde + NAD(+) + H2O = L-glutamate + NADH + 2 H(+) [RHEA:30235]
